Histidine metabolism in unclassified Christensenellaceae-Catabacteriaceae (metagenomic species pangenome msp_1667)
Subsystem of Gut microbiome atlas model msp_1667, a genome-scale metabolic model of unclassified Christensenellaceae-Catabacteriaceae (metagenomic species pangenome msp_1667). It holds 3 reactions.
The model file names no subsystems; reactions are grouped by the subsystem or pathway that their identifiers have in BiGG, VMH, KEGG or MetaCyc, so a group may be only a fragment of its pathway.

- H2O + 4-Imidazolone-5-propanoate => N-Formimino-L-glutamate in the cytosol. 4-imidazolone-5-propanoate amidohydrolase (EC 3.5.2.7), no gene assigned.
- H2O + NAD + Imidazole acetaldehyde => NADH + 2 H+ + 4-Imidazoleacetate in the cytosol. Imidazole acetaldehyde:NAD+ oxidoreductase (EC 1.2.1.3), no gene assigned.
- L-Glutamine + phosphoribulosylformimino-AICAR-phosphate => L-Glutamate + H+ + D-erythro-imidazol-glycerol-phosphate + AICAR in the cytosol. Imidazole-glycerol-3-phosphate synthase (EC 2.4.2.-, 4.1.3.-, 4.3.2.10), no gene assigned.